MapMan bin: Amino acid metabolism > degradation > cysteine > sulfur dioxygenase
Species: Physcomitrium patens
Database: MapMan bin assignment (PLAZA 5.0)
Identifier: 4.2.6.2
Parent bin: Amino acid metabolism > degradation > cysteine

Genes assigned to this bin (2):
- LOC112286347 (persulfide dioxygenase ETHE1 homolog, mitochondrial)
- LOC112292492 (persulfide dioxygenase ETHE1 homolog, mitochondrial)
